Pathway: Caffeine metabolism - Bubalus bubalis (water buffalo)
KEGG pathway bbub00232
Organism: Bubalus bubalis (water buffalo) (Eukaryotes > Animals > Mammals > Artiodactyla)
Derived from the reference map by orthology, which does not show that the pathway is active here.
Class: Metabolism > Biosynthesis of other secondary metabolites

## Reactions
* Caffeine => 1,7-Dimethylxanthine. Caffeine + NADPH + Oxygen + H+ <=> 1,7-Dimethylxanthine + NADP+ + Formaldehyde + H2O (R07939, EC 1.14.14.1). Catalysed by cytochrome P450 family 1 subfamily A2: 102399561.
* 1-Methylxanthine => 1-Methyluric acid. 1-Methylxanthine + H2O + Oxygen <=> 1-Methyluric acid + Hydrogen peroxide (R07942, EC 1.17.3.2). Catalysed by xanthine dehydrogenase/oxidase: XDH (102406968).
* 1,3,7-Trimethyluric acid => 3,6,8-Trimethylallantoin. 1,3,7-Trimethyluric acid + Oxygen + 2 H2O <=> 3,6,8-Trimethylallantoin + CO2 + Hydrogen peroxide (R07981, EC 1.7.3.3). Catalysed by urate oxidase: 102411007.
* 1,7-Dimethylxanthine <=> 5-Acetylamino-6-formylamino-3-methyluracil (R07940, EC 2.3.1.5). Catalysed by arylamine N-acetyltransferase: 102403863.
* 1,7-Dimethylxanthine <=> 1-Methylxanthine (R07943, EC 1.14.14.1). Catalysed by cytochrome P450 family 1 subfamily A2: 102399561.
* 1,7-Dimethylxanthine <=> 1,7-Dimethyluric acid (R07945, EC 1.14.14.1). Catalysed by cytochrome P450 family 1 subfamily A2: 102399561.
* 1,7-Dimethylxanthine => 1,7-Dimethyluric acid. 1,7-Dimethylxanthine + Oxygen + H2O <=> 1,7-Dimethyluric acid + Hydrogen peroxide (R07977, EC 1.17.3.2). Catalysed by xanthine dehydrogenase/oxidase: XDH.
* Theobromine => 3,7-Dimethyluric acid. Theobromine + H2O + Oxygen <=> 3,7-Dimethyluric acid + Hydrogen peroxide (R07978, EC 1.17.3.2). Catalysed by xanthine dehydrogenase/oxidase: XDH.
* 7-Methylxanthine => 7-Methyluric acid. 7-Methylxanthine + Oxygen + H2O <=> 7-Methyluric acid + Hydrogen peroxide (R07979, EC 1.17.3.2). Catalysed by xanthine dehydrogenase/oxidase: XDH.
